# Ubiquinone and other terpenoid-quinone biosynthesis - Exiguobacterium mexicanum
KEGG pathway emex00130
Organism: Exiguobacterium mexicanum (Prokaryotes > Bacteria > Bacilli > Exiguobacterium)
Genes are placed on KEGG's reference pathway by orthology. The organism may not use every step.
Only part of this genome's gene assignments is listed here.
Class: Metabolism > Metabolism of cofactors and vitamins

Reactions:
Isochorismate => 2-Succinyl-5-enolpyruvyl-6-hydroxy-3-cyclohexene-1-carboxylate. Isochorismate + 2-Oxoglutarate <=> 2-Succinyl-5-enolpyruvyl-6-hydroxy-3-cyclohexene-1-carboxylate + CO2 (R08165, EC 2.2.1.9). Catalysed by 2-succinyl-5-enolpyruvyl-6-hydroxy-3-cyclohexene-1-carboxylate synthase: menD (ACNOIU_12165).
(1R,6R)-6-Hydroxy-2-succinylcyclohexa-2,4-diene-1-carboxylate => 2-Succinylbenzoate. 2-Succinylbenzoate + H2O <=> (1R,6R)-6-Hydroxy-2-succinylcyclohexa-2,4-diene-1-carboxylate (R04031, EC 4.2.1.113). Catalysed by o-succinylbenzoate synthase: menC (ACNOIU_12185).
2-Succinylbenzoate => 2-Succinylbenzoyl-CoA. ATP + 2-Succinylbenzoate + CoA <=> AMP + Diphosphate + 2-Succinylbenzoyl-CoA (R04030, EC 6.2.1.26). Catalysed by o-succinylbenzoate---CoA ligase: menE (ACNOIU_12180).
2-Succinylbenzoyl-CoA <=> 1,4-Dihydroxy-2-naphthoyl-CoA. 2-Succinylbenzoyl-CoA <=> 1,4-Dihydroxy-2-naphthoyl-CoA + H2O (R07263, EC 4.1.3.36). Catalysed by naphthoate synthase: menB (ACNOIU_12175).
